One subsystem of Shewanella_hanedai_NWS_MAG_00004_testmultiplegenomes (TheMEMOLab/SalmonMicrobialGenomeAtlas_SMGA), a genome-scale metabolic model of Shewanella hanedai: 3 reactions and 7 genes.
The model file names no subsystems; reactions are grouped by the subsystem or pathway that their identifiers have in BiGG, VMH, KEGG or MetaCyc, so a group may be only a fragment of its pathway.

1. thiosulfate cyanide sulfurtranserase, EC 2.8.1.1
   Thiosulfate + Hydrogen cyanide <-> H+ + Sulfite + Thiocyanate  (cytosol)
   Genes: Shewanella_hanedai_NWS_MAG_00004__testmultiplegenomes.RAST.CDS.858

2. hydrogen sulfide NADP plus oxidoreductase, EC 1.8.1.2, 1.8.2.2
   3 H+ + 3 Nicotinamide adenine dinucleotide phosphate - reduced + Sulfite -> 3 H2O + 3 Nicotinamide adenine dinucleotide phosphate + Hydrogen sulfide  (cytosol)
   Genes: Shewanella_hanedai_NWS_MAG_00004__testmultiplegenomes.RAST.CDS.2371 and (Shewanella_hanedai_NWS_MAG_00004__testmultiplegenomes.RAST.CDS.2372 or Shewanella_hanedai_NWS_MAG_00004__testmultiplegenomes.RAST.CDS.25)

3. adenosine 3 5 bisphosphate sulfite oxidized thioredoxin oxidoreductase 3 phosphoadenosine 5 phosphosulfate forming, EC 1.8.4.8
   Reduced thioredoxin + 3'-Phosphoadenylyl sulfate -> H+ + Adenosine 3',5'-bisphosphate + Sulfite + Oxidized thioredoxin  (cytosol)
   Genes: Shewanella_hanedai_NWS_MAG_00004__testmultiplegenomes.RAST.CDS.2370 or (Shewanella_hanedai_NWS_MAG_00004__testmultiplegenomes.RAST.CDS.2092 or Shewanella_hanedai_NWS_MAG_00004__testmultiplegenomes.RAST.CDS.2160)

Genes: Shewanella_hanedai_NWS_MAG_00004__testmultiplegenomes.RAST.CDS.2371, Shewanella_hanedai_NWS_MAG_00004__testmultiplegenomes.RAST.CDS.2372, Shewanella_hanedai_NWS_MAG_00004__testmultiplegenomes.RAST.CDS.25, Shewanella_hanedai_NWS_MAG_00004__testmultiplegenomes.RAST.CDS.858, Shewanella_hanedai_NWS_MAG_00004__testmultiplegenomes.RAST.CDS.2370, Shewanella_hanedai_NWS_MAG_00004__testmultiplegenomes.RAST.CDS.2092, Shewanella_hanedai_NWS_MAG_00004__testmultiplegenomes.RAST.CDS.2160

Subsystem: Sulfur metabolism